Terpenoid backbone biosynthesis - Mannheimia bovis
KEGG pathway mbos00900
Organism: Mannheimia bovis (Prokaryotes > Bacteria > other Gammaproteobacteria > Mannheimia)
The steps and any description are KEGG's general ones. This genome's genes are matched to them by orthology.
Class: Metabolism > Metabolism of terpenoids and polyketides

## C5 isoprenoid biosynthesis, non-mevalonate pathway (module M00096, partly present)
1) D-Glyceraldehyde 3-phosphate + Pyruvate <=> 1-Deoxy-D-xylulose 5-phosphate. Pyruvate + D-Glyceraldehyde 3-phosphate <=> 1-Deoxy-D-xylulose 5-phosphate + CO2 (R05636, EC 2.2.1.7). Catalysed by 1-deoxy-D-xylulose-5-phosphate synthase: dxs (ICJ55_04945).
2) 1-Deoxy-D-xylulose 5-phosphate => 2-C-Methyl-D-erythritol 4-phosphate. 2-C-Methyl-D-erythritol 4-phosphate + NADP+ <=> 1-Deoxy-D-xylulose 5-phosphate + NADPH + H+ (R05688, EC 1.1.1.267). Catalysed by 1-deoxy-D-xylulose-5-phosphate reductoisomerase: ispC (ICJ55_09070).
3) 2-C-Methyl-D-erythritol 4-phosphate => 4-(Cytidine 5'-diphospho)-2-C-methyl-D-erythritol. 2-C-Methyl-D-erythritol 4-phosphate + CTP <=> 4-(Cytidine 5'-diphospho)-2-C-methyl-D-erythritol + Diphosphate (R05633, EC 2.7.7.60). Catalysed by 2-C-methyl-D-erythritol 4-phosphate cytidylyltransferase: ispD (ICJ55_08700).
4) 4-(Cytidine 5'-diphospho)-2-C-methyl-D-erythritol => 2-Phospho-4-(cytidine 5'-diphospho)-2-C-methyl-D-erythritol. 4-(Cytidine 5'-diphospho)-2-C-methyl-D-erythritol + ATP <=> 2-Phospho-4-(cytidine 5'-diphospho)-2-C-methyl-D-erythritol + ADP (R05634, EC 2.7.1.148). Catalysed by 4-diphosphocytidyl-2-C-methyl-D-erythritol kinase: ispE (ICJ55_06805).
5) 2-Phospho-4-(cytidine 5'-diphospho)-2-C-methyl-D-erythritol => 2-C-Methyl-D-erythritol 2,4-cyclodiphosphate. 2-Phospho-4-(cytidine 5'-diphospho)-2-C-methyl-D-erythritol <=> 2-C-Methyl-D-erythritol 2,4-cyclodiphosphate + CMP (R05637, EC 4.6.1.12). Catalysed by 2-C-methyl-D-erythritol 2,4-cyclodiphosphate synthase: ispF (ICJ55_08705).
6) 2-C-Methyl-D-erythritol 2,4-cyclodiphosphate => 1-Hydroxy-2-methyl-2-butenyl 4-diphosphate. 2-C-Methyl-D-erythritol 2,4-cyclodiphosphate + 2 Reduced ferredoxin <=> 1-Hydroxy-2-methyl-2-butenyl 4-diphosphate + H2O + 2 Oxidized ferredoxin (R08689, EC 1.17.7.1). Catalysed by (E)-4-hydroxy-3-methylbut-2-enyl-diphosphate synthase: ispG (ICJ55_00035). Alternatively: 1-Hydroxy-2-methyl-2-butenyl 4-diphosphate + H2O + Oxidized flavodoxin <=> 2-C-Methyl-D-erythritol 2,4-cyclodiphosphate + Reduced flavodoxin (R10859, EC 1.17.7.3). Catalysed by (E)-4-hydroxy-3-methylbut-2-enyl-diphosphate synthase: ispG.
7) 1-Hydroxy-2-methyl-2-butenyl 4-diphosphate => Isopentenyl diphosphate. 1-Hydroxy-2-methyl-2-butenyl 4-diphosphate + 2 Reduced ferredoxin + 2 H+ <=> Isopentenyl diphosphate + 2 Oxidized ferredoxin + H2O (R05884, EC 1.17.7.4). Catalysed by 4-hydroxy-3-methylbut-2-en-1-yl diphosphate reductase: ispH (ICJ55_03070).
8) Isopentenyl diphosphate <=> Dimethylallyl diphosphate. Reaction R01123. No gene is listed for this step.

## C10-C20 isoprenoid biosynthesis, bacteria (module M00364, partly present)
1) Dimethylallyl diphosphate + Isopentenyl diphosphate => Geranyl diphosphate. Dimethylallyl diphosphate + Isopentenyl diphosphate <=> Diphosphate + Geranyl diphosphate (R01658, EC 2.5.1.1). Catalysed by farnesyl diphosphate synthase: ispA (ICJ55_06285).
2) Geranyl diphosphate + Isopentenyl diphosphate => trans,trans-Farnesyl diphosphate. Geranyl diphosphate + Isopentenyl diphosphate <=> Diphosphate + trans,trans-Farnesyl diphosphate (R02003, EC 2.5.1.10). Catalysed by farnesyl diphosphate synthase: ispA.
3) trans,trans-Farnesyl diphosphate + Isopentenyl diphosphate => Geranylgeranyl diphosphate. Reaction R02061. No gene is listed for this step.

## Further reactions
- trans-Anhydromevalonate 5-phosphate => Isopentenyl phosphate. trans-Anhydromevalonate 5-phosphate <=> Isopentenyl phosphate + CO2 (R12895, EC 4.1.1.126). Catalysed by flavin prenyltransferase: ICJ55_08170.
- 1-Hydroxy-2-methyl-2-butenyl 4-diphosphate => Dimethylallyl diphosphate. Dimethylallyl diphosphate + 2 Oxidized ferredoxin + H2O <=> 1-Hydroxy-2-methyl-2-butenyl 4-diphosphate + 2 Reduced ferredoxin + 2 H+ (R08210, EC 1.17.7.4). Catalysed by 4-hydroxy-3-methylbut-2-en-1-yl diphosphate reductase: ispH.
- trans,trans-Farnesyl diphosphate => di-trans,poly-cis-Undecaprenyl diphosphate. trans,trans-Farnesyl diphosphate + 8 Isopentenyl diphosphate <=> di-trans,poly-cis-Undecaprenyl diphosphate + 8 Diphosphate (R06447, EC 2.5.1.31). Catalysed by undecaprenyl diphosphate synthase: uppS (ICJ55_08750).
- trans,trans-Farnesyl diphosphate => all-trans-Octaprenyl diphosphate. trans,trans-Farnesyl diphosphate + 5 Isopentenyl diphosphate <=> all-trans-Octaprenyl diphosphate + 5 Diphosphate (R09248, EC 2.5.1.90). Catalysed by octaprenyl-diphosphate synthase: ispB (ICJ55_03430).
